Propanoate degradation in Photorhabdus cinerea

Class: Organic acid metabolism. Proteins placed by automatic annotation (unreviewed entries).

Member: aconitate hydratase (EC 4.2.1.3); 2-methylcitrate dehydratase (EC 4.2.1.79). Genes: C5469_13575 (A0A7X5QF67)
  citrate = D-threo-isocitrate [RHEA:10336]
  (2S,3S)-2-methylcitrate = 2-methyl-cis-aconitate + H2O [RHEA:17725]
Member: aconitate hydratase (EC 4.2.1.3); 2-methylisocitrate dehydratase (EC 4.2.1.99). Genes: acnB (C5469_01850, A0A7X5TG23)
  citrate = D-threo-isocitrate [RHEA:10336]
  (2S,3R)-3-hydroxybutane-1,2,3-tricarboxylate = 2-methyl-cis-aconitate + H2O [RHEA:17941]
Member: methylisocitrate lyase (EC 4.1.3.30). Genes: prpB (C5469_13565, A0A7X5QFA1)
  (2S,3R)-3-hydroxybutane-1,2,3-tricarboxylate = pyruvate + succinate [RHEA:16809]
